AGORA2 Staphylococcus succinus SNUC 1280: Purine synthesis
Organism: Staphylococcus succinus SNUC 1280
11 reactions and 12 genes.

1. adenylsuccinate lyase (ADSL1r), EC 4.3.2.2
   N6-(1,2-Dicarboxyethyl)-AMP <-> AMP + Fumarate  (cytosol)
   Genes: BU060_RS01810

2. adenylosuccinate lyase (ADSL2r), EC 4.3.2.2
   (S)-2-[5-Amino-1-(5-phospho-D-ribosyl)imidazole-4-carboxamido]succinate <-> 5-Amino-1-(5-Phospho-D-ribosyl)imidazole-4-carboxamide + Fumarate  (cytosol)
   Genes: BU060_RS01810

3. Phosphoribosylaminoimidazolecarboxamide Formyltransferase (AICART), EC 2.1.2.3
   10-Formyltetrahydrofolate + 5-Amino-1-(5-Phospho-D-ribosyl)imidazole-4-carboxamide <-> 5-Formamido-1-(5-phospho-D-ribosyl)imidazole-4-carboxamide + 5,6,7,8-Tetrahydrofolate  (cytosol)
   Genes: BU060_RS03920 and BU060_RS03920

4. IMP Cyclohydrolase (IMPC), EC 2.1.2.3, 3.5.4.10
   Water + IMP <-> 5-Formamido-1-(5-phospho-D-ribosyl)imidazole-4-carboxamide  (cytosol)
   Genes: BU060_RS03920 and BU060_RS03920

5. Glutamine Phosphoribosyldiphosphate Amidotransferase (GLUPRT), EC 2.4.2.14
   L-glutamine + Water + 5-Phospho-alpha-D-ribose 1-diphosphate -> L-glutamate + Diphosphate + 5-Phospho-beta-D-ribosylamine  (cytosol)
   Genes: BU060_RS03935

6. phosphoribosylglycinamide synthetase (PRAGS), EC 6.3.4.13
   ATP + Glycine + 5-Phospho-beta-D-ribosylamine -> ADP + N1-(5-Phospho-D-ribosyl)glycinamide + proton + hydrogenphosphate  (cytosol)
   Genes: BU060_RS03915

7. phosphoribosylglycinamide formyltransferase, irreversible (GARFTi), EC 2.1.2.2
   10-Formyltetrahydrofolate + N1-(5-Phospho-D-ribosyl)glycinamide -> N2-Formyl-N1-(5-phospho-D-ribosyl)glycinamide + proton + 5,6,7,8-Tetrahydrofolate  (cytosol)
   Genes: BU060_RS03925

8. Phosphoribosylformylglycinamidine Synthase (PRFGS), EC 6.3.5.3
   ATP + N2-Formyl-N1-(5-phospho-D-ribosyl)glycinamide + L-glutamine + Water -> ADP + 2-(Formamido)-N1-(5-phospho-D-ribosyl)acetamidine + L-glutamate + proton + hydrogenphosphate  (cytosol)
   Genes: BU060_RS03950 and BU060_RS03940 and BU060_RS03945

9. phosphoribosylaminoimidazole synthase (PRAIS), EC 6.3.3.1
   ATP + 2-(Formamido)-N1-(5-phospho-D-ribosyl)acetamidine -> ADP + 5-amino-1-(5-phospho-D-ribosyl)imidazole + 2 proton + hydrogenphosphate  (cytosol)
   Genes: BU060_RS03930

10. Phosphoribosylaminoimidazole carboxylase (AIRC4), EC 4.1.1.21
   5-amino-1-(5-phospho-D-ribosyl)imidazole + ATP + Bicarbonate -> 5-amino-1-(5-phospho-D-ribosyl)imidazole-4-carboxylate + ADP + proton + hydrogenphosphate  (cytosol)
   Genes: BU060_RS03960 and BU060_RS03965

11. phosphoribosylaminoimidazolesuccinocarboxamide synthase (PRASCSi), EC 6.3.2.6
   5-amino-1-(5-phospho-D-ribosyl)imidazole-4-carboxylate + L-aspartate + ATP -> (S)-2-[5-Amino-1-(5-phospho-D-ribosyl)imidazole-4-carboxamido]succinate + ADP + proton + hydrogenphosphate  (cytosol)
   Genes: BU060_RS03955